A KEGG organism pathway
Organism: Citrifermentans bremense (Prokaryotes > Bacteria > Thermodesulfobacteriota > Citrifermentans)
Derived from the reference map by orthology, which does not show that the pathway is active here.

[Reaction sequence 1 (genes listed for only part of it)]
Step 1: Pyruvate => (R)-2-Methylmalate. Reaction R07399. No gene is listed for this step.
Step 2: (R)-2-Methylmalate <=> 2-Methylmaleate. (R)-2-Methylmalate <=> 2-Methylmaleate + H2O (R03896, EC 4.2.1.35). Catalysed by 3-isopropylmalate/(R)-2-methylmalate dehydratase large subunit: leuC (GEOBRER4_14920); 3-isopropylmalate/(R)-2-methylmalate dehydratase small subunit: leuD (GEOBRER4_14930).
Step 3: 2-Methylmaleate <=> D-erythro-3-Methylmalate. 2-Methylmaleate + H2O <=> D-erythro-3-Methylmalate (R03898, EC 4.2.1.35). Catalysed by 3-isopropylmalate/(R)-2-methylmalate dehydratase large subunit: leuC; 3-isopropylmalate/(R)-2-methylmalate dehydratase small subunit: leuD.
Step 4: D-erythro-3-Methylmalate <=> 2-Oxobutanoate. 2-Oxobutanoate + CO2 + NADH + H+ <=> D-erythro-3-Methylmalate + NAD+ (R00994, EC 1.1.1.85). Catalysed by 3-isopropylmalate dehydrogenase: leuB (GEOBRER4_32290).

[Further reactions]
- Pyruvate => (S)-2-Acetolactate. (S)-2-Acetolactate + CO2 <=> 2 Pyruvate (R00226, EC 2.2.1.6). Catalysed by acetolactate synthase I/II/III large subunit: ilvB (GEOBRER4_14830); acetolactate synthase I/III small subunit: ilvN (GEOBRER4_14840).
- Itaconate <=> Itaconyl-CoA. ATP + Itaconate + CoA <=> ADP + Orthophosphate + Itaconyl-CoA (R02404, EC 6.2.1.5). Catalysed by succinyl-CoA synthetase alpha subunit: sucD_1 (GEOBRER4_02540), sucD_2 (GEOBRER4_09870), sucD_3 (GEOBRER4_29580); succinyl-CoA synthetase beta subunit: sucC_1 (GEOBRER4_02550), sucC_2 (GEOBRER4_09860), sucC_3 (GEOBRER4_29590).

Name of this pathway: C5-Branched dibasic acid metabolism - Citrifermentans bremense
KEGG pathway gbn00660
Class: Metabolism > Carbohydrate metabolism
